Reactions with no subsystem in Desulfotomaculum reducens MI 1
Subsystem of EMBL GEMs Desulfotomaculum reducens MI 1, a genome-scale metabolic model of Desulfotomaculum reducens MI 1. It holds 17 reactions and 15 genes.

reaction | equation | compartment | EC | gene rule | PMID
ALCD3: Alcohol dehydrogenase (propanol) | Nicotinamide adenine dinucleotide + 1-Propanol ⇌ H+ + Nicotinamide adenine dinucleotide - reduced + Propanal | cytosol | 1.1.1.202 | WP_011878584.1 or WP_011878585.1 | -
ASR2: Arsenate reductase (thioredoxin) | Arsenate + Reduced thioredoxin → Arsenite + H2O + Oxidized thioredoxin | cytosol | 1.20.4.4 | - | -
CYSTAi: Cysteine transaminase irreversible | L-Glutamate + Mercaptopyruvate → 2-Oxoglutarate + L-Cysteine | cytosol | 2.6.1.3 | - | -
CYSLY3: Cysteine lyase (nadph) | L-Cysteine + H+ + Nicotinamide adenine dinucleotide phosphate - reduced → L-Alanine + Hydrogen sulfide + Nicotinamide adenine dinucleotide phosphate | cytosol | - | WP_011876653.1 | -
Growth: Biomass reaction | 0.000215957 10-Formyltetrahydrofolate + 0.497466 L-Alanine + 0.000215957 S-Adenosyl-L-methionine + 0.286451 L-Arginine + 0.233442 L-Asparagine + 0.233442 L-Aspartate + 52.4155 ATP + 0.00504062 Calcium + 0.00504062 Chloride + 0.000557809 Coenzyme A + 9.68419e-05 Co2+ + 0.129292 CTP + 0.000686609 Cu2+ + 0.0886878 L-Cysteine + 0.0253397 DATP + 0.0261638 DCTP + 0.0261638 DGTP + 0.0253397 DTTP + 0.000215957 Flavin adenine dinucleotide oxidized + 0.00650293 Fe2+ + 0.00756142 Fe3+ + 0.254849 L-Glutamine + 0.254849 L-Glutamate + 0.59329 Glycine + 0.208303 GTP + 47.0666 H2O + 0.0917461 L-Histidine + 0.281354 L-Isoleucine + 0.189029 Potassium + 0.436303 L-Leucine + 0.332324 L-Lysine + 0.148832 L-Methionine + 0.00840103 Magnesium + 0.000215957 5,10-Methylenetetrahydrofolate + 0.000669178 Mn2+ + 9.68419e-05 Menaquinol 8 + 0.00177318 Nicotinamide adenine dinucleotide + 0.000432883 Nicotinamide adenine dinucleotide phosphate + 0.179414 L-Phenylalanine + 0.214074 L-Proline + 0.000215957 Pyridoxal 5'-phosphate + 0.000215957 Riboflavin + 0.208977 L-Serine + 0.004201 Sulfate + 0.000215957 5,6,7,8-Tetrahydrofolate + 0.000215957 Thiamine diphosphate + 0.245675 L-Threonine + 0.0550478 L-Tryptophan + 0.133541 L-Tyrosine + 0.0968419 Undecaprenyl-diphospho-N-acetylmuramoyl-(N-acetylglucosamine)-L-ala-D-glu-meso-2,6-diaminopimeloyl-D-ala-D-ala + 0.139553 UTP + 0.409798 L-Valine + 0.000330231 Zinc → 52.2462 ADP + 52.2462 H+ + 52.242 Phosphate + 0.749462 Diphosphate | cytosol | - | - | -
SCYSSL_1: SCYSSL | 2 Reduced glutathione + S-Sulfo-L-cysteine ⇌ L-Cysteine + Oxidized glutathione + H+ + Sulfite | cytosol | - | - | -
ECOAH5_2: 3 hydroxyacyl CoA dehydratase  3 hydroxydodecanoyl CoA | (S)-3-Hydroxydodecanoyl-CoA ⇌ H2O + Trans Dodec 2 enoyl CoA | cytosol | - | - | -
HACD1_2: 3 hydroxyacyl CoA dehydrogenase  acetoacetyl CoA | Acetoacetyl-CoA + H+ + Nicotinamide adenine dinucleotide - reduced ⇌ Nicotinamide adenine dinucleotide + S 3 Hydroxybutyryl CoA | cytosol | - | WP_011876733.1 or WP_011878118.1 | -
ECOAH1_2: 3 hydroxyacyl CoA dehydratase  3 hydroxybutanoyl CoA | S 3 Hydroxybutyryl CoA ⇌ Crotonoyl-CoA + H2O | cytosol | - | - | -
ICH: IMP cyclohydrolase | 5-Formamido-1-(5-phospho-D-ribosyl)imidazole-4-carboxamide → H2O + IMP | cytosol | 3.5.4.10 | WP_011878670.1 | -
KARA1i: Acetohydroxy acid isomeroreductase | (S)-2-Acetolactate + H+ + Nicotinamide adenine dinucleotide phosphate - reduced → (R)-2,3-Dihydroxy-3-methylbutanoate + Nicotinamide adenine dinucleotide phosphate | cytosol | 1.1.1.86 | WP_011876670.1 | -
PGK_1: Phosphoglycerate kinase | 3-Phospho-D-glyceroyl phosphate + ADP ⇌ 3-Phospho-D-glycerate + ATP | cytosol | - | WP_011879284.1 | -
PGM_1: Phosphoglycerate mutase | 3-Phospho-D-glycerate ⇌ D-Glycerate 2-phosphate | cytosol | 5.4.2.12 | WP_011879282.1 | -
AOR_CL: Acetaldehyde:ferredoxin oxidoreductase | Acetaldehyde + H2O + Ferredoxin (oxidized form 4:2) → Acetate + 3 H+ + Ferredoxin (reduced form 4:2) | cytosol | - | WP_011878167.1 | -
FRNDPR2r_1: Ferredoxin : nadp reductase | H+ + Nicotinamide adenine dinucleotide - reduced + 2 Nicotinamide adenine dinucleotide phosphate + Ferredoxin (reduced form 4:2) → Nicotinamide adenine dinucleotide + 2 Nicotinamide adenine dinucleotide phosphate - reduced + Ferredoxin (oxidized form 4:2) | cytosol | - | WP_011877432.1 | -
CPPPGOAN2_1: Oxygen Independent coproporphyrinogen-III oxidase | 2 S-Adenosyl-L-methionine + Coproporphyrinogen III + 2 Nicotinamide adenine dinucleotide phosphate - reduced + 2 Ferredoxin (oxidized form 4:2) → 2 CO2 + 2 5'-Deoxyadenosine + 2 H+ + 2 L-Methionine + 2 Nicotinamide adenine dinucleotide phosphate + Protoporphyrinogen IX + 2 Ferredoxin (reduced form 4:2) | cytosol | - | WP_011878808.1 | -
NIT1b_1: Nitrogenase | 16 ATP + 16 H2O + 4 Ferredoxin (reduced form 4:2) + Nitrogen → 16 ADP + 6 H+ + H2 + 2 Ammonium + 16 Phosphate + 4 Ferredoxin (oxidized form 4:2) | cytosol | - | WP_011879116.1 and WP_011879117.1 and WP_011879120.1 | -

Genes: WP_011878584.1, WP_011878585.1, WP_011878167.1, WP_011878808.1, WP_011876653.1, WP_011877432.1, WP_011876733.1, WP_011878118.1, WP_011878670.1, WP_011876670.1, WP_011879116.1, WP_011879117.1, WP_011879120.1, WP_011879284.1, WP_011879282.1